Organism: Colwellia chukchiensis. Proteins placed by automatic annotation (unreviewed entries).

Sub-pathway: thiamine phosphate from 4-amino-2-methyl-5-diphosphomethylpyrimidine and 4-methyl-5-(2-phosphoethyl)-thiazole
Step 1 of 1: thiamine phosphate synthase (EC 2.5.1.3). Genes: SAMN05216262_101618 (A0A1H7HVL1)
  4-methyl-5-(2-phosphooxyethyl)-thiazole + 4-amino-2-methyl-5-(diphosphooxymethyl)pyrimidine + H(+) = thiamine phosphate + diphosphate [RHEA:22328]
  2-(2-carboxy-4-methylthiazol-5-yl)ethyl phosphate + 4-amino-2-methyl-5-(diphosphooxymethyl)pyrimidine + 2 H(+) = thiamine phosphate + CO2 + diphosphate [RHEA:47848]
  2-[(2R,5Z)-2-carboxy-4-methylthiazol-5(2H)-ylidene]ethyl phosphate + 4-amino-2-methyl-5-(diphosphooxymethyl)pyrimidine + 2 H(+) = thiamine phosphate + CO2 + diphosphate [RHEA:47844]

Sub-pathway: thiamine diphosphate from thiamine phosphate
Step 1 of 1: thiamine-phosphate kinase (EC 2.7.4.16). Genes: thiL (SAMN05216262_101453, A0A1H7HC14)
  thiamine phosphate + ATP = thiamine diphosphate + ADP [RHEA:15913]

Not placed at a step:
Member: tRNA uracil 4-sulfurtransferase (EC 2.8.1.4). Genes: thiI (SAMN05216262_101585, A0A1H7HTS4)
  [ThiI sulfur-carrier protein]-S-sulfanyl-L-cysteine + a uridine in tRNA + 2 reduced [2Fe-2S]-[ferredoxin] + ATP + H(+) = [ThiI sulfur-carrier protein]-L-cysteine + a 4-thiouridine in tRNA + 2 oxidized [2Fe-2S]-[ferredoxin] + AMP + diphosphate [RHEA:24176]
  [ThiS sulfur-carrier protein]-C-terminal Gly-Gly-AMP + S-sulfanyl-L-cysteinyl-[cysteine desulfurase] + AH2 = [ThiS sulfur-carrier protein]-C-terminal-Gly-aminoethanethioate + L-cysteinyl-[cysteine desulfurase] + A + AMP + 2 H(+) [RHEA:43340]
Member: phosphomethylpyrimidine synthase (EC 4.1.99.17). Genes: thiC (SAMN05216262_101614, A0A1H7HV58)
  5-amino-1-(5-phospho-beta-D-ribosyl)imidazole + S-adenosyl-L-methionine = 4-amino-2-methyl-5-(phosphooxymethyl)pyrimidine + CO + 5'-deoxyadenosine + formate + L-methionine + 3 H(+) [RHEA:24840]
Member: thiazole synthase (EC 2.8.1.10). Genes: thiG (SAMN05216262_101617, A0A1H7HVG9)
  [ThiS sulfur-carrier protein]-C-terminal-Gly-aminoethanethioate + 2-iminoacetate + 1-deoxy-D-xylulose 5-phosphate = [ThiS sulfur-carrier protein]-C-terminal Gly-Gly + 2-[(2R,5Z)-2-carboxy-4-methylthiazol-5(2H)-ylidene]ethyl phosphate + 2 H2O + H(+) [RHEA:26297]

Pathway: thiamine diphosphate biosynthesis (cofactor biosynthesis) in Colwellia chukchiensis.
